Organism: Gracilibacillus halophilus YIM-C55.5. Proteins placed by automatic annotation (unreviewed entries).

Sub-pathway: D-glyceraldehyde 3-phosphate and glycerone phosphate from D-glucose
Step 3 of 4: 6-phosphofructokinase (EC 2.7.1.11). Genes: pfkA (J416_08232, N4WV30)
  beta-D-fructose 6-phosphate + ATP = beta-D-fructose 1,6-bisphosphate + ADP + H(+) [RHEA:16109]

Sub-pathway: D-glyceraldehyde 3-phosphate from glycerone phosphate
Step 1 of 1: triose-phosphate isomerase (EC 5.3.1.1). Genes: tpiA (J416_08362, N4WCE2), tpiA (J416_12347, N4WJ25)
  D-glyceraldehyde 3-phosphate = dihydroxyacetone phosphate [RHEA:18585]

Sub-pathway: pyruvate from D-glyceraldehyde 3-phosphate
Step 2 of 5: phosphoglycerate kinase (EC 2.7.2.3). Genes: pgk (J416_08367, N4WR46)
  (2R)-3-phosphoglycerate + ATP = (2R)-3-phospho-glyceroyl phosphate + ADP [RHEA:14801]
Step 3 of 5: phosphoglycerate mutase (2,3-diphosphoglycerate-dependent) (EC 5.4.2.11); phosphoglycerate mutase (2,3-diphosphoglycerate-independent) (EC 5.4.2.12). Genes: gpmI (J416_08357, N4W9F1)
  (2R)-2-phosphoglycerate = (2R)-3-phosphoglycerate [RHEA:15901]
Step 4 of 5: phosphopyruvate hydratase (EC 4.2.1.11). Genes: eno (J416_08352, N4WL50)
  (2R)-2-phosphoglycerate = phosphoenolpyruvate + H2O [RHEA:10164]
Step 5 of 5: pyruvate kinase (EC 2.7.1.40). Genes: J416_08237 (N4WLA1)
  pyruvate + ATP = phosphoenolpyruvate + ADP + H(+) [RHEA:18157]

Pathway: glycolysis (carbohydrate degradation) in Gracilibacillus halophilus YIM-C55.5.
